Aminoacyl-tRNA synthetases in Salinirubellus salinus ZS-35-S2

Genome GCF_025231485.1 (Euryarchaeota); 21 of 26 orthologous groups present.

- AlaS, Alanyl-tRNA synthetase (COG0013; EC 6.1.1.7): N0B31_RS09010 (WP_260643972.1, 409 aa), N0B31_RS18515 (WP_260593093.1, 929 aa), N0B31_RS19945 (WP_260593397.1, 194 aa)
- AsnS, Aspartyl/asparaginyl-tRNA synthetase (COG0017; EC 6.1.1.22): N0B31_RS01160 (WP_260593921.1, 434 aa)
- ArgS, Arginyl-tRNA synthetase (COG0018; EC 6.1.1.19): N0B31_RS12115 (WP_260591888.1, 588 aa)
- CysS, Cysteinyl-tRNA synthetase (COG0215; EC 6.1.1.16): N0B31_RS05055 (WP_260594755.1, 493 aa)
- GatA, Asp-tRNAAsn/Glu-tRNAGln amidotransferase A subunit or related amidase (COG0154; EC 6.3.5.7): N0B31_RS03285 (WP_260594397.1, 483 aa), N0B31_RS04665 (WP_260594680.1, 425 aa), N0B31_RS20305 (WP_260593469.1, 434 aa), N0B31_RS20350 (WP_260593478.1, 485 aa), N0B31_RS20385 (WP_260593485.1, 504 aa)
- GatB, Asp-tRNAAsn/Glu-tRNAGln amidotransferase B subunit (COG0064): N0B31_RS02120 (WP_260594139.1, 496 aa)
- GatC, Asp-tRNAAsn/Glu-tRNAGln amidotransferase C subunit (COG0721): N0B31_RS04660 (WP_260594679.1, 91 aa)
- GRS1, Glycyl-tRNA synthetase (COG0423; EC 6.1.1.14): N0B31_RS12830 (WP_260592028.1, 578 aa)
- HisS, Histidyl-tRNA synthetase (COG0124; EC 6.1.1.21): N0B31_RS12985 (WP_260592058.1, 438 aa)
- IleS, Isoleucyl-tRNA synthetase (COG0060; EC 6.1.1.5): N0B31_RS13355 (WP_260592124.1, 1084 aa)
- LeuS, Leucyl-tRNA synthetase (COG0495; EC 6.1.1.4): N0B31_RS13445 (WP_260592141.1, 952 aa)
- LysS, Lysyl-tRNA synthetase (class I) (COG1384; EC 6.1.1.6): N0B31_RS10880 (WP_260643892.1, 571 aa)
- MetG, Methionyl-tRNA synthetase (COG0143; EC 6.1.1.10): N0B31_RS01300 (WP_260593959.1, 706 aa)
- PheS, Phenylalanyl-tRNA synthetase alpha subunit (COG0016; EC 6.1.1.20): N0B31_RS16045 (WP_260592635.1, 509 aa)
- PheT, Phenylalanyl-tRNA synthetase beta subunit (COG0072; EC 6.1.1.20): N0B31_RS16050 (WP_260592636.1, 573 aa)
- ProS, Prolyl-tRNA synthetase (COG0442; EC 6.1.1.15): N0B31_RS00235 (WP_260593673.1, 486 aa)
- SerS, Seryl-tRNA synthetase (COG0172; EC 6.1.1.11): N0B31_RS06550 (WP_260595060.1, 460 aa)
- TrpS, Tryptophanyl-tRNA synthetase (COG0180; EC 6.1.1.2): N0B31_RS15565 (WP_260592545.1, 523 aa)
- TyrS, Tyrosyl-tRNA synthetase (COG0162; EC 6.1.1.1): N0B31_RS06225 (WP_260594988.1, 345 aa)
- ThrS, Threonyl-tRNA synthetase (COG0441; EC 6.1.1.3): N0B31_RS06440 (WP_260595031.1, 644 aa)
- ValS, Valyl-tRNA synthetase (COG0525; EC 6.1.1.9): N0B31_RS16055 (WP_260592637.1, 884 aa)
Not found in this genome: AspS (COG0173), GlyS (COG0751), GlyQ (COG0752), LysU (COG1190), SepRS (COG2024)
